Protoheme biosynthesis in Chitinivorax tropicus

Class: Porphyrin-containing compound metabolism. Proteins placed by automatic annotation (unreviewed entries).

Sub-pathway: protoheme from protoporphyrin-IX
Step 1 of 1: protoporphyrin ferrochelatase (EC 4.98.1.1); coproporphyrin ferrochelatase (EC 4.99.1.9). Genes: hemH (HNQ59_003166, A0A840MMJ5)
  heme b + 2 H(+) = protoporphyrin IX + Fe(2+) [RHEA:22584]
  Fe-coproporphyrin III + 2 H(+) = coproporphyrin III + Fe(2+) [RHEA:49572]

Not placed at a step:
Other members. Genes: HNQ59_002702 (A0A840MW54)
